# DNA damage response > DNA damage sensing and signalling > DNA damage checkpoint activation > checkpoint activation factor (MEI1)

Organism: Saccharum spontaneum
Source: MapMan bin assignment (PLAZA 5.0)

Genes assigned to this bin (4):
- Sspon.05G0017690-1A
- Sspon.05G0017690-3C
- Sspon.05G0017690-4D
- Sspon.05G0017690-2B

Identifier: 14.1.3.4
Parent bin: DNA damage response > DNA damage sensing and signalling > DNA damage checkpoint activation
